A KEGG organism pathway
Organism: Muscardinus avellanarius (hazel dormouse)
Derived from the reference map by orthology, which does not show that the pathway is active here.
Only part of this genome's gene assignments is listed here.

Reaction sequence 1 (genes listed for only part of it)
1) Propanoyl-CoA => (S)-Methylmalonyl-CoA. ATP + Propanoyl-CoA + HCO3- <=> ADP + Orthophosphate + (S)-Methylmalonyl-CoA (R01859, EC 6.4.1.3). Catalysed by propionyl-CoA carboxylase alpha subunit: PCCA (308258536); propionyl-CoA carboxylase beta subunit: PCCB (308263015).
2) (S)-Methylmalonyl-CoA <=> (R)-Methylmalonyl-CoA. Reaction R02765.
3) (R)-Methylmalonyl-CoA <=> Succinyl-CoA (R00833, EC 5.4.99.2). Catalysed by methylmalonyl-CoA mutase: MMUT (308265807).

Further reactions
- 4-Methyl-2-oxopentanoate + Thiamin diphosphate => 3-Methyl-1-hydroxybutyl-ThPP. 4-Methyl-2-oxopentanoate + Thiamin diphosphate <=> 3-Methyl-1-hydroxybutyl-ThPP + CO2 (R07601, EC 1.2.4.4). Catalysed by 2-oxoisovalerate dehydrogenase E1 component subunit alpha: BCKDHA (308267738).
- 3-Methyl-1-hydroxybutyl-ThPP + Enzyme N6-(lipoyl)lysine <=> [Dihydrolipoyllysine-residue (2-methylpropanoyl)transferase] S-(3-methylbutanoyl)dihydrolipoyllysine + Thiamin diphosphate (R07602, EC 1.2.4.4). Catalysed by 2-oxoisovalerate dehydrogenase E1 component subunit alpha: BCKDHA.
- Enzyme N6-(dihydrolipoyl)lysine => Enzyme N6-(lipoyl)lysine. Enzyme N6-(dihydrolipoyl)lysine + NAD+ <=> Enzyme N6-(lipoyl)lysine + NADH + H+ (R07618, EC 1.8.1.4). Catalysed by dihydrolipoyl dehydrogenase: DLD (308266614).
- 3-Methylbutanoyl-CoA => 3-Methylcrotonyl-CoA. 3-Methylbutanoyl-CoA + FAD <=> 3-Methylcrotonyl-CoA + FADH2 (R04095, EC 1.3.8.7). Catalysed by acyl-CoA dehydrogenase: ACADM (308260841).
- 3-Methylglutaconyl-CoA <=> (S)-3-Hydroxy-3-methylglutaryl-CoA. (S)-3-Hydroxy-3-methylglutaryl-CoA <=> 3-Methylglutaconyl-CoA + H2O (R02085, EC 4.2.1.18). Catalysed by methylglutaconyl-CoA hydratase: AUH (308272020).
- 3-Methyl-2-oxobutanoic acid + Thiamin diphosphate => 2-Methyl-1-hydroxypropyl-ThPP. 3-Methyl-2-oxobutanoic acid + Thiamin diphosphate <=> 2-Methyl-1-hydroxypropyl-ThPP + CO2 (R07599, EC 1.2.4.4). Catalysed by 2-oxoisovalerate dehydrogenase E1 component subunit alpha: BCKDHA.
- 2-Methyl-1-hydroxypropyl-ThPP + Enzyme N6-(lipoyl)lysine <=> [Dihydrolipoyllysine-residue (2-methylpropanoyl)transferase] S-(2-methylpropanoyl)dihydrolipoyllysine + Thiamin diphosphate (R07600, EC 1.2.4.4). Catalysed by 2-oxoisovalerate dehydrogenase E1 component subunit alpha: BCKDHA.
- (S)-3-Methyl-2-oxopentanoic acid + Thiamin diphosphate => 2-Methyl-1-hydroxybutyl-ThPP. (S)-3-Methyl-2-oxopentanoic acid + Thiamin diphosphate <=> 2-Methyl-1-hydroxybutyl-ThPP + CO2 (R07603, EC 1.2.4.4). Catalysed by 2-oxoisovalerate dehydrogenase E1 component subunit alpha: BCKDHA.
- Enzyme N6-(lipoyl)lysine + 2-Methyl-1-hydroxybutyl-ThPP => [Dihydrolipoyllysine-residue (2-methylpropanoyl)transferase] S-(2-methylbutanoyl)dihydrolipoyllysine + Thiamin diphosphate. 2-Methyl-1-hydroxybutyl-ThPP + Enzyme N6-(lipoyl)lysine <=> [Dihydrolipoyllysine-residue (2-methylpropanoyl)transferase] S-(2-methylbutanoyl)dihydrolipoyllysine + Thiamin diphosphate (R07604, EC 1.2.4.4). Catalysed by 2-oxoisovalerate dehydrogenase E1 component subunit alpha: BCKDHA.
- (S)-2-Methylbutanoyl-CoA => 2-Methylbut-2-enoyl-CoA. (S)-2-Methylbutanoyl-CoA + Acceptor <=> 2-Methylbut-2-enoyl-CoA + Reduced acceptor (R03172, EC 1.3.8.7). Catalysed by acyl-CoA dehydrogenase: ACADM.
- 2-Methylbut-2-enoyl-CoA => (2S,3S)-3-Hydroxy-2-methylbutanoyl-CoA. (2S,3S)-3-Hydroxy-2-methylbutanoyl-CoA <=> 2-Methylbut-2-enoyl-CoA + H2O (R04204, EC 4.2.1.17). Catalysed by enoyl-CoA hydratase: ECHS1 (308262698); enoyl-CoA hydratase / 3-hydroxyacyl-CoA dehydrogenase / 3,2-trans-enoyl-CoA isomerase: EHHADH (308263810); enoyl-CoA hydratase / long-chain 3-hydroxyacyl-CoA dehydrogenase: HADHA (308273820).
- (2S,3S)-3-Hydroxy-2-methylbutanoyl-CoA <=> 2-Methylacetoacetyl-CoA. (2S,3S)-3-Hydroxy-2-methylbutanoyl-CoA + NAD+ <=> 2-Methylacetoacetyl-CoA + NADH + H+ (R04203, EC 1.1.1.35). Catalysed by enoyl-CoA hydratase / 3-hydroxyacyl-CoA dehydrogenase / 3,2-trans-enoyl-CoA isomerase: EHHADH.
- 2-Methylacetoacetyl-CoA => Propanoyl-CoA + Acetyl-CoA. Propanoyl-CoA + Acetyl-CoA <=> CoA + 2-Methylacetoacetyl-CoA (R00927, EC 2.3.1.16). Catalysed by acetyl-CoA acyltransferase 2: ACAA2 (308276088).
- Acetyl-CoA <=> Acetoacetyl-CoA. 2 Acetyl-CoA <=> CoA + Acetoacetyl-CoA (R00238, EC 2.3.1.16, 2.3.1.9). Catalysed by acetyl-CoA C-acetyltransferase: ACAT1 (308266589); acetyl-CoA acyltransferase 2: ACAA2.
- 2-Methylpropanoyl-CoA => 2-Methylprop-2-enoyl-CoA. 2-Methylpropanoyl-CoA + Acceptor <=> 2-Methylprop-2-enoyl-CoA + Reduced acceptor (R02661, EC 1.3.8.7). Catalysed by acyl-CoA dehydrogenase: ACADM.
- 2-Methylprop-2-enoyl-CoA => (S)-3-Hydroxyisobutyryl-CoA. 2-Methylprop-2-enoyl-CoA + H2O <=> (S)-3-Hydroxyisobutyryl-CoA (R04224, EC 4.2.1.17). Catalysed by enoyl-CoA hydratase: ECHS1; enoyl-CoA hydratase / 3-hydroxyacyl-CoA dehydrogenase / 3,2-trans-enoyl-CoA isomerase: EHHADH; enoyl-CoA hydratase / long-chain 3-hydroxyacyl-CoA dehydrogenase: HADHA.
- (S)-3-Hydroxyisobutyryl-CoA => (S)-3-Hydroxyisobutyrate. (S)-3-Hydroxyisobutyryl-CoA + H2O <=> CoA + (S)-3-Hydroxyisobutyrate (R05064, EC 3.1.2.4). Catalysed by 3-hydroxyisobutyryl-CoA hydrolase: HIBCH (308258361).
- (S)-3-Hydroxyisobutyrate <=> (S)-Methylmalonate semialdehyde. (S)-3-Hydroxyisobutyrate + NAD+ <=> (S)-Methylmalonate semialdehyde + NADH + H+ (R05066, EC 1.1.1.31). Catalysed by 3-hydroxyisobutyrate dehydrogenase: HIBADH (308266928).
- (S)-Methylmalonate semialdehyde => Methylmalonate. (S)-Methylmalonate semialdehyde + NAD+ + H2O <=> Methylmalonate + NADH + H+ (R03869, EC 1.2.1.3). Catalysed by aldehyde dehydrogenase family 9 member A1: ALDH9A1 (308264853).
- (S)-Methylmalonate semialdehyde => Methylmalonate. Methylmalonate + Hydrogen peroxide <=> (S)-Methylmalonate semialdehyde + Oxygen + H2O (R03871, EC 1.2.3.1). Catalysed by aldehyde oxidase: LOC308258346 (308258346), LOC308279787 (308279787), LOC308279788 (308279788), LOC308279790 (308279790).
- 3-Methylcrotonyl-CoA <=> 3-Hydroxyisovaleryl-CoA. 3-Hydroxyisovaleryl-CoA <=> 3-Methylcrotonyl-CoA + H2O (R04137, EC 4.2.1.17). Catalysed by enoyl-CoA hydratase: ECHS1; enoyl-CoA hydratase / 3-hydroxyacyl-CoA dehydrogenase / 3,2-trans-enoyl-CoA isomerase: EHHADH; enoyl-CoA hydratase / long-chain 3-hydroxyacyl-CoA dehydrogenase: HADHA.
- Acetoacetate <=> Acetoacetyl-CoA. Succinyl-CoA + Acetoacetate <=> Succinate + Acetoacetyl-CoA (R00410, EC 2.8.3.5). Catalysed by 3-oxoacid CoA-transferase: OXCT2 (308261004), OXCT1 (308276924).

The pathway described above: Valine, leucine and isoleucine degradation - Muscardinus avellanarius (hazel dormouse)
KEGG pathway mave00280
Class: Metabolism > Amino acid metabolism
